Selenocompound metabolism - Weissella paramesenteroides
KEGG pathway wpa00450
Organism: Weissella paramesenteroides (Prokaryotes > Bacteria > Bacilli > Weissella)
Derived from the reference map by orthology, which does not show that the pathway is active here.
Class: Metabolism > Metabolism of other amino acids

## Reactions
- L-Selenocysteine => L-Alanine + Hydrogen selenide. L-Selenocysteine + Reduced acceptor <=> Hydrogen selenide + L-Alanine + Acceptor (R03599, EC 4.4.1.16). Catalysed by cysteine desulfurase / selenocysteine lyase: CO680_09090.
- L-Selenocysteine => L-Selenocystathionine. O-Phosphorylhomoserine + L-Selenocysteine <=> L-Selenocystathionine + Orthophosphate (R04944, EC 2.5.1.48). Catalysed by cystathionine gamma-synthase: CO680_08330.
- L-Selenocystathionine => Selenohomocysteine. L-Selenocystathionine + H2O <=> Selenohomocysteine + Ammonia + Pyruvate (R04941, EC 4.4.1.13). Catalysed by cysteine-S-conjugate beta-lyase: CO680_07360, CO680_08325.
- L-Selenomethionine => Selenomethionyl-tRNA(Met). ATP + L-Selenomethionine + tRNA(Met) <=> AMP + Diphosphate + Selenomethionyl-tRNA(Met) (R04773, EC 6.1.1.10). Catalysed by methionyl-tRNA synthetase: CO680_08015.
- L-Selenocysteine => L-Selenocystathionine. O-Succinyl-L-homoserine + L-Selenocysteine <=> L-Selenocystathionine + Succinate (R04946, EC 2.5.1.48). Catalysed by cystathionine gamma-synthase: CO680_08330.
- Selenite => Hydrogen selenide. Hydrogen selenide + 3 NADP+ + 3 H2O <=> Selenite + 3 NADPH + 5 H+ (R03596, EC 1.8.1.9). Catalysed by thioredoxin reductase (NADPH): trxB (CO680_05975).
- Methylselenic acid => Methaneselenol. 2 NADPH + 2 H+ + Methylselenic acid <=> 2 NADP+ + 2 H2O + Methaneselenol (R09372, EC 1.8.1.9). Catalysed by thioredoxin reductase (NADPH): trxB.
